# Steroid biosynthesis - Herpailurus yagouaroundi (jaguarundi)
KEGG pathway pyu00100
Organism: Herpailurus yagouaroundi (jaguarundi) (Eukaryotes > Animals > Mammals > Carnivora)
The steps and any description are KEGG's general ones. This genome's genes are matched to them by orthology.
Class: Metabolism > Lipid metabolism

## Cholesterol biosynthesis, FPP => cholesterol (module M00101, complete in this genome)
(1) trans,trans-Farnesyl diphosphate => Presqualene diphosphate. 2 trans,trans-Farnesyl diphosphate <=> Diphosphate + Presqualene diphosphate (R00702, EC 2.5.1.21). Catalysed by farnesyl-diphosphate farnesyltransferase: FDFT1 (121026992).
(2) Presqualene diphosphate => Squalene. Presqualene diphosphate + NADPH + H+ <=> Diphosphate + Squalene + NADP+ (R02872, EC 2.5.1.21). Catalysed by farnesyl-diphosphate farnesyltransferase: FDFT1.
(3) Squalene => (S)-2,3-Epoxysqualene. Squalene + Oxygen + [Reduced NADPH---hemoprotein reductase] <=> (S)-2,3-Epoxysqualene + [Oxidized NADPH---hemoprotein reductase] + H2O (R02874, EC 1.14.14.17). Catalysed by squalene monooxygenase: SQLE (121042961).
(4) (S)-2,3-Epoxysqualene <=> Lanosterol (R03199, EC 5.4.99.7). Catalysed by lanosterol synthase: LSS (121035833).
(5) Lanosterol => 4,4-Dimethyl-5alpha-cholesta-8,14,24-trien-3beta-ol. Lanosterol + 3 [Reduced NADPH---hemoprotein reductase] + 3 Oxygen <=> 4,4-Dimethyl-5alpha-cholesta-8,14,24-trien-3beta-ol + Formate + 3 [Oxidized NADPH---hemoprotein reductase] + 4 H2O (R05640, EC 1.14.14.154). Catalysed by sterol 14alpha-demethylase: CYP51A1 (121028755).
(6) 4,4-Dimethyl-5alpha-cholesta-8,14,24-trien-3beta-ol => 14-Demethyllanosterol. 14-Demethyllanosterol + NADP+ <=> 4,4-Dimethyl-5alpha-cholesta-8,14,24-trien-3beta-ol + NADPH + H+ (R05639, EC 1.3.1.70). Catalysed by Delta14-sterol reductase: TM7SF2 (121023713); Delta14-sterol reductase (lamin-B receptor): LBR (121015010).
(7) 14-Demethyllanosterol => 4alpha-Methylzymosterol-4-carboxylate. 14-Demethyllanosterol + 6 Ferrocytochrome b5 + 3 Oxygen + 6 H+ <=> 4alpha-Methylzymosterol-4-carboxylate + 6 Ferricytochrome b5 + 4 H2O (R07509, EC 1.14.18.9). Catalysed by methylsterol monooxygenase: MSMO1 (121027544).
(8) 4alpha-Methylzymosterol-4-carboxylate => 3-Keto-4-methylzymosterol. 4alpha-Methylzymosterol-4-carboxylate + NADP+ <=> 3-Keto-4-methylzymosterol + NADPH + H+ + CO2 (R07494, EC 1.1.1.170). Catalysed by sterol-4alpha-carboxylate 3-dehydrogenase (decarboxylating): NSDHL (121025059).
(9) 3-Keto-4-methylzymosterol => 4alpha-Methylzymosterol. 3-Keto-4-methylzymosterol + NADPH + H+ <=> 4alpha-Methylzymosterol + NADP+ (R07495, EC 1.1.1.270). Catalysed by 17beta-estradiol 17-dehydrogenase / 3beta-hydroxysteroid 3-dehydrogenase: HSD17B7 (121020915).
(10) 4alpha-Methylzymosterol => 4alpha-Carboxy-5alpha-cholesta-8,24-dien-3beta-ol. 4alpha-Methylzymosterol + 6 Ferrocytochrome b5 + 3 Oxygen + 6 H+ <=> 4alpha-Carboxy-5alpha-cholesta-8,24-dien-3beta-ol + 6 Ferricytochrome b5 + 4 H2O (R12403, EC 1.14.18.9). Catalysed by methylsterol monooxygenase: MSMO1.
(11) 4alpha-Carboxy-5alpha-cholesta-8,24-dien-3beta-ol => Zymosterone. 4alpha-Carboxy-5alpha-cholesta-8,24-dien-3beta-ol + NADP+ <=> Zymosterone + NADPH + H+ + CO2 (R12404, EC 1.1.1.170). Catalysed by sterol-4alpha-carboxylate 3-dehydrogenase (decarboxylating): NSDHL.
(12) Zymosterone => Zymosterol. Zymosterone + NADPH + H+ <=> Zymosterol + NADP+ (R12405, EC 1.1.1.270). Catalysed by 17beta-estradiol 17-dehydrogenase / 3beta-hydroxysteroid 3-dehydrogenase: HSD17B7.
(13) Zymosterol <=> 5alpha-Cholest-8-en-3beta-ol. Zymosterol + NADPH + H+ <=> 5alpha-Cholest-8-en-3beta-ol + NADP+ (R07498, EC 1.3.1.72). Catalysed by Delta24-sterol reductase: DHCR24 (121027183).
(14) 5alpha-Cholest-8-en-3beta-ol => Lathosterol. Lathosterol <=> 5alpha-Cholest-8-en-3beta-ol (R03353, EC 5.3.3.5). Catalysed by cholestenol Delta-isomerase: EBP (121026163).
(15) Lathosterol => 7-Dehydrocholesterol. Lathosterol + 2 Ferrocytochrome b5 + Oxygen + 2 H+ <=> 7-Dehydrocholesterol + 2 Ferricytochrome b5 + 2 H2O (R07215, EC 1.14.19.20). Catalysed by Delta7-sterol 5-desaturase: SC5D (121035539).
(16) 7-Dehydrocholesterol => Cholesterol. Cholesterol + NAD+ <=> 7-Dehydrocholesterol + NADH + H+ (R01451, EC 1.3.1.21). Catalysed by 7-dehydrocholesterol reductase: DHCR7 (121023669). Alternatively: Cholesterol + NADP+ <=> 7-Dehydrocholesterol + NADPH + H+ (R01456, EC 1.3.1.21). Catalysed by 7-dehydrocholesterol reductase: DHCR7.

## Cholecalciferol biosynthesis (module M00103, complete in this genome)
(1) 7-Dehydrocholesterol => Vitamin D3. 7-Dehydrocholesterol + hn <=> Vitamin D3 (R03311). Non-enzymatic.
(2) Vitamin D3 => Calcidiol. Calcidiol + [Oxidized NADPH---hemoprotein reductase] + H2O <=> Vitamin D3 + [Reduced NADPH---hemoprotein reductase] + Oxygen (R03611, EC 1.14.14.24). Catalysed by vitamin D 25-hydroxylase: CYP2R1 (121018173).
(3) Calcidiol => Calcitriol. Calcidiol + 2 Reduced adrenal ferredoxin + 2 H+ + Oxygen <=> Calcitriol + Oxidized adrenal ferredoxin + H2O (R03610, EC 1.14.15.18). Catalysed by calcidiol 1-monooxygenase (25-hydroxyvitamin D3 1alpha-hydroxylase): CYP27B1 (121040851).

## Further reactions
- Obtusifoliol => 4alpha-Methyl-5alpha-ergosta-8,14,24(28)-trien-3beta-ol. Obtusifoliol + 3 [Reduced NADPH---hemoprotein reductase] + 3 Oxygen <=> 4alpha-Methyl-5alpha-ergosta-8,14,24(28)-trien-3beta-ol + Formate + 3 [Oxidized NADPH---hemoprotein reductase] + 4 H2O (R05731, EC 1.14.14.154). Catalysed by sterol 14alpha-demethylase: CYP51A1.
- 4alpha-Methyl-5alpha-ergosta-8,14,24(28)-trien-3beta-ol => 4alpha-Methylfecosterol. 4alpha-Methyl-5alpha-ergosta-8,14,24(28)-trien-3beta-ol + NADPH + H+ <=> 4alpha-Methylfecosterol + NADP+ (R07483, EC 1.3.1.70). Catalysed by Delta14-sterol reductase: TM7SF2.
- 4alpha-Methylfecosterol <=> 24-Methylenelophenol (R07484, EC 5.3.3.5). Catalysed by cholestenol Delta-isomerase: EBP.
- Delta7-Avenasterol => 5-Dehydroavenasterol. Delta7-Avenasterol + 2 Ferrocytochrome b5 + Oxygen + 2 H+ <=> 5-Dehydroavenasterol + 2 Ferricytochrome b5 + 2 H2O (R07486, EC 1.14.19.20). Catalysed by Delta7-sterol 5-desaturase: SC5D.
- 5-Dehydroavenasterol <=> Isofucosterol (R07487, EC 1.3.1.21). Catalysed by 7-dehydrocholesterol reductase: DHCR7.
- Isofucosterol => beta-Sitosterol. Isofucosterol + NADPH + H+ <=> beta-Sitosterol + NADP+ (R07488, EC 1.3.1.-). Catalysed by Delta24-sterol reductase: DHCR24.
- Episterol => 5-Dehydroepisterol. Episterol + 2 Ferrocytochrome b5 + Oxygen + 2 H+ <=> 5-Dehydroepisterol + 2 Ferricytochrome b5 + 2 H2O (R07491, EC 1.14.19.20). Catalysed by Delta7-sterol 5-desaturase: SC5D.
- 5-Dehydroepisterol <=> 24-Methylenecholesterol (R07492, EC 1.3.1.21). Catalysed by 7-dehydrocholesterol reductase: DHCR7.
- 24-Methylenecholesterol => Campesterol. 24-Methylenecholesterol + NADPH + H+ <=> Campesterol + NADP+ (R07493, EC 1.3.1.-). Catalysed by Delta24-sterol reductase: DHCR24.
- Episterol => 5,7,24(28)-Ergostatrienol. Episterol + 2 Ferrocytochrome b5 + Oxygen + 2 H+ <=> 5,7,24(28)-Ergostatrienol + 2 Ferricytochrome b5 + 2 H2O (R07505). Catalysed by Delta7-sterol 5-desaturase: SC5D.
- 24-Methylenecholesterol => 24-epi-Campesterol. 24-Methylenecholesterol + NADPH + H+ <=> 24-epi-Campesterol + NADP+ (R11096, EC 1.3.1.-). Catalysed by Delta24-sterol reductase: DHCR24.
- Lanosterol <=> 24,25-Dihydrolanosterol. Lanosterol + NADPH + H+ <=> 24,25-Dihydrolanosterol + NADP+ (R03689, EC 1.3.1.72). Catalysed by Delta24-sterol reductase: DHCR24.
- Lanosterol => 4,4-Dimethyl-5alpha-cholesta-8,14,24-trien-3beta-ol. Lanosterol + 6 Reduced ferredoxin + 6 H+ + 3 Oxygen <=> 4,4-Dimethyl-5alpha-cholesta-8,14,24-trien-3beta-ol + Formate + 6 Oxidized ferredoxin + 4 H2O (R12323, EC 1.14.15.36). Catalysed by sterol 14alpha-demethylase: CYP51A1.
- 14-Demethyllanosterol <=> 4,4-Dimethyl-5alpha-cholesta-8-en-3beta-ol. 14-Demethyllanosterol + NADPH + H+ <=> 4,4-Dimethyl-5alpha-cholesta-8-en-3beta-ol + NADP+ (R07499, EC 1.3.1.72). Catalysed by Delta24-sterol reductase: DHCR24.
- Zymosterol <=> 5alpha-Cholesta-7,24-dien-3beta-ol (R04804, EC 5.3.3.5). Catalysed by cholestenol Delta-isomerase: EBP.
- 7-Dehydrodesmosterol <=> 7-Dehydrocholesterol. 7-Dehydrodesmosterol + NADPH + H+ <=> 7-Dehydrocholesterol + NADP+ (R07507, EC 1.3.1.72). Catalysed by Delta24-sterol reductase: DHCR24.
- Lathosterol <=> 5alpha-Cholesta-7,24-dien-3beta-ol. Lathosterol + NADP+ <=> 5alpha-Cholesta-7,24-dien-3beta-ol + NADPH + H+ (R05703, EC 1.3.1.72). Catalysed by Delta24-sterol reductase: DHCR24.
- Cholesterol <=> Desmosterol. Cholesterol + NADP+ <=> Desmosterol + H+ + NADPH (R01457, EC 1.3.1.72). Catalysed by Delta24-sterol reductase: DHCR24.
- Cholesterol <=> Cholesterol ester. Acyl-CoA + Cholesterol <=> CoA + Cholesterol ester (R01461, EC 2.3.1.26). Catalysed by sterol O-acyltransferase: SOAT1 (121011872), SOAT2 (121038507).
- Cholesterol ester => Cholesterol. Cholesterol ester + H2O <=> Cholesterol + Fatty acid (R01462, EC 3.1.1.13). Catalysed by lysosomal acid lipase/cholesteryl ester hydrolase: LIPA (121016590); bile salt-stimulated lipase: CEL (121035156).
- Calcidiol => Secalciferol. Calcidiol + 2 Reduced adrenal ferredoxin + 2 H+ + Oxygen <=> Secalciferol + 2 Oxidized adrenal ferredoxin + H2O (R09516, EC 1.14.15.16). Catalysed by vitamin D3 24-hydroxylase: CYP24A1 (121019910).
- Calcitriol => Calcitetrol. Calcitriol + 2 Reduced adrenal ferredoxin + 2 H+ + Oxygen <=> Calcitetrol + 2 Oxidized adrenal ferredoxin + H2O (R09515, EC 1.14.15.16). Catalysed by vitamin D3 24-hydroxylase: CYP24A1.

## Compounds on the reference map, across all species
Cholesterol; trans,trans-Farnesyl diphosphate; Squalene; (S)-2,3-Epoxysqualene; 7-Dehydrocholesterol; Lathosterol; Calcidiol; Calcitriol; Ergosterol; Lanosterol; beta-Sitosterol; Campesterol; Desmosterol; Cycloartenol; Obtusifoliol; Cycloeucalenol; Cholesterol ester; Presqualene diphosphate; 5alpha-Cholest-8-en-3beta-ol; Fecosterol; 4alpha-Methylzymosterol; 7-Dehydrodesmosterol; 14-Demethyllanosterol; 24,25-Dihydrolanosterol; Zymosterol; 5alpha-Cholesta-7,24-dien-3beta-ol; Ergosta-5,7,22,24(28)-tetraen-3beta-ol; Vitamin D2; Stigmasterol; Vitamin D3; Secalciferol; Brassicasterol; Isofucosterol; 24-Methylidenecycloartanol; 4,4-Dimethyl-5alpha-cholesta-8,14,24-trien-3beta-ol; 4alpha-Methyl-5alpha-ergosta-8,14,24(28)-trien-3beta-ol; 24-Methylenelophenol; 24-Ethylidenelophenol; 4alpha-Methylfecosterol; Episterol; 5-Dehydroepisterol; 24-Methylenecholesterol; Delta7-Avenasterol; 5-Dehydroavenasterol; 4alpha-Methylzymosterol-4-carboxylate; 3-Keto-4-methylzymosterol; 4,4-Dimethyl-5alpha-cholesta-8-en-3beta-ol; Calcitetrol; 24-epi-Campesterol; 4alpha-Carboxy-5alpha-cholesta-8,24-dien-3beta-ol; 3beta-Hydroxy-4beta,14alpha-dimethyl-9beta,19-cyclo-5alpha-ergost-24(24(1))-en-4alpha-carboxylate; 3beta-Hydroxyergosta-7,24(24(1))-dien-4alpha-carboxylate; 4alpha-Carboxy-stigmasta-7,24(24(1))-dien-3beta-ol; Cycloeucalenone; Episterone; Avenastenone; Zymosterone

## Modules complete in this genome
- Cholecalciferol biosynthesis (M00103)
- Cholesterol biosynthesis, FPP => cholesterol (M00101)

## Related pathways
- Primary bile acid biosynthesis; Steroid hormone biosynthesis; Terpenoid backbone biosynthesis
